Nucleotide excision repair - Lactobacillus gasseri ATCC 33323
KEGG pathway lga03420
Organism: Lactobacillus gasseri ATCC 33323 (Prokaryotes > Bacteria > Bacilli > Lactobacillus)
Derived from the reference map by orthology, which does not show that the pathway is active here.
Class: Genetic Information Processing > Replication and repair

Nucleotide excision repair (NER) is a mechanism to recognize and repair bulky DNA damage caused by compounds, environmental carcinogens, and exposure to UV-light. In humans hereditary defects in the NER pathway are linked to at least three diseases: xeroderma pigmentosum (XP), Cockayne syndrome (CS), and trichothiodystrophy (TTD). The repair of damaged DNA involves at least 30 polypeptides within two different sub-pathways of NER known as transcription-coupled repair (TCR-NER) and global genome repair (GGR-NER). TCR refers to the expedited repair of lesions located in the actively transcribed strand of genes by RNA polymerase II (RNAP II). In GGR-NER the first step of damage recognition involves XPC-hHR23B complex together with XPE complex (in prokaryotes, uvrAB complex). The following steps of GGR-NER and TCR-NER are similar.

## Genes
- LGAS_0271: transcription-repair coupling factor [K03723; EC 5.6.2.4]
- LGAS_1317: Excinuclease ABC subunit A [K03701]
- LGAS_1665: Excinuclease ATPase subunit [K03701]
- LGAS_1318: Excinuclease ABC subunit B [K03702]
- LGAS_0871: Excinuclease ABC subunit C [K03703]
- LGAS_1516: ATP-dependent DNA helicase PcrA [K03657; EC 5.6.2.4]
- LGAS_1680: Superfamily I DNA and RNA helicase [K03657; EC 5.6.2.4]
- LGAS_1421: DNA polymerase I [K02335; EC 2.7.7.7]
- LGAS_1515: NAD-dependent DNA ligase [K01972; EC 6.5.1.2]
